Organism: Listeria grayi DSM 20601. Proteins placed by automatic annotation (unreviewed entries).

Sub-pathway: UDP-N-acetyl-alpha-D-glucosamine from N-acetyl-alpha-D-glucosamine 1-phosphate
Step 1 of 1: UDP-N-acetylglucosamine diphosphorylase (EC 2.7.7.23); glucosamine-1-phosphate N-acetyltransferase (EC 2.3.1.157). Genes: glmU (HMPREF0556_10119, D7UUJ4)
  N-acetyl-alpha-D-glucosamine 1-phosphate + UTP + H(+) = UDP-N-acetyl-alpha-D-glucosamine + diphosphate [RHEA:13509]
  alpha-D-glucosamine 1-phosphate + acetyl-CoA = N-acetyl-alpha-D-glucosamine 1-phosphate + CoA + H(+) [RHEA:13725]

Pathway: UDP-N-acetyl-alpha-D-glucosamine biosynthesis (nucleotide-sugar biosynthesis) in Listeria grayi DSM 20601.
